Pathway: Butanoate metabolism - Cyclobacterium xiamenense
KEGG pathway cxi00650
Organism: Cyclobacterium xiamenense (Prokaryotes > Bacteria > Bacteroidota > Cyclobacterium)
The steps and any description are KEGG's general ones. This genome's genes are matched to them by orthology.
Only part of this genome's gene assignments is listed here.
Class: Metabolism > Carbohydrate metabolism

Reactions
* Pyruvate => (S)-2-Acetolactate. (S)-2-Acetolactate + CO2 <=> 2 Pyruvate (R00226, EC 2.2.1.6). Catalysed by acetolactate synthase I/III small subunit: ilvN (ABWH99_22845).
